A KEGG organism pathway
Organism: Acinetobacter venetianus (Prokaryotes > Bacteria > other Gammaproteobacteria > Acinetobacter)
Genes are placed on KEGG's reference pathway by orthology. The organism may not use every step.
Only part of this genome's gene assignments is listed here.

Reaction sequence 1 (genes listed for only part of it)
1) Chorismate <=> 4-Hydroxybenzoate. Reaction R01302.
2) 4-Hydroxybenzoate + all-trans-Polyprenyl diphosphate => 4-Hydroxy-3-polyprenylbenzoate. all-trans-Polyprenyl diphosphate + 4-Hydroxybenzoate <=> 4-Hydroxy-3-polyprenylbenzoate + Diphosphate (R05000, EC 2.5.1.39). Catalysed by 4-hydroxybenzoate polyprenyltransferase: ubiA (HWI77_11845).
3) 4-Hydroxy-3-polyprenylbenzoate => 2-Polyprenylphenol. Reaction R04985.
4) 2-Polyprenylphenol => 2-Polyprenyl-6-hydroxyphenol. Reaction R08768.
5) 2-Polyprenyl-6-hydroxyphenol => 2-Polyprenyl-6-methoxyphenol. 2-Polyprenyl-6-hydroxyphenol + S-Adenosyl-L-methionine <=> 2-Polyprenyl-6-methoxyphenol + S-Adenosyl-L-homocysteine (R08769, EC 2.1.1.222). Catalysed by 2-polyprenyl-6-hydroxyphenyl methylase / 3-demethylubiquinone-9 3-methyltransferase: ubiG (HWI77_16675).
6) 2-Polyprenyl-6-methoxyphenol => 2-Methoxy-6-all-trans-polyprenyl-1,4-benzoquinol. 2-Polyprenyl-6-methoxyphenol + Oxygen <=> 2-Methoxy-6-all-trans-polyprenyl-1,4-benzoquinol + H2O (R12658, EC 1.14.13.-). Catalysed by 2-octaprenyl-6-methoxyphenol hydroxylase: ubiH (HWI77_12045).
7) 2-Methoxy-6-all-trans-polyprenyl-1,4-benzoquinol => 5-Methoxy-2-methyl-3-(all-trans-polyprenyl)benzene-1,4-diol. S-Adenosyl-L-methionine + 2-Methoxy-6-all-trans-polyprenyl-1,4-benzoquinol <=> S-Adenosyl-L-homocysteine + 5-Methoxy-2-methyl-3-(all-trans-polyprenyl)benzene-1,4-diol (R09737, EC 2.1.1.201). Catalysed by demethylmenaquinone methyltransferase / 2-methoxy-6-polyprenyl-1,4-benzoquinol methylase: ubiE (HWI77_15170).
8) 5-Methoxy-2-methyl-3-(all-trans-polyprenyl)benzene-1,4-diol => 3-Demethylubiquinol. 5-Methoxy-2-methyl-3-(all-trans-polyprenyl)benzene-1,4-diol + Reduced acceptor + Oxygen <=> 3-Demethylubiquinol + Acceptor + H2O (R12067, EC 1.14.99.60). Catalysed by 3-demethoxyubiquinol 3-hydroxylase: coq7 (HWI77_09315).
9) 3-Demethylubiquinol => Ubiquinol. S-Adenosyl-L-methionine + 3-Demethylubiquinol <=> S-Adenosyl-L-homocysteine + Ubiquinol (R12657, EC 2.1.1.64). Catalysed by 2-polyprenyl-6-hydroxyphenyl methylase / 3-demethylubiquinone-9 3-methyltransferase: ubiG.

Further reactions
Demethylmenaquinol => Menaquinol. Demethylmenaquinol + S-Adenosyl-L-methionine <=> Menaquinol + S-Adenosyl-L-homocysteine (R09736, EC 2.1.1.163). Catalysed by demethylmenaquinone methyltransferase / 2-methoxy-6-polyprenyl-1,4-benzoquinol methylase: ubiE.
Links 2-Polyprenyl-3-methyl-6-methoxy-1,4-benzoquinone and 2-Polyprenyl-3-methyl-5-hydroxy-6-methoxy-1,4-benzoquinone. 2-Polyprenyl-3-methyl-6-methoxy-1,4-benzoquinone + Reduced acceptor + Oxygen <=> 2-Polyprenyl-3-methyl-5-hydroxy-6-methoxy-1,4-benzoquinone + Acceptor + H2O (R08775, EC 1.14.13.-). Catalysed by 3-demethoxyubiquinol 3-hydroxylase: coq7.
3-(4-Hydroxyphenyl)pyruvate => Homogentisate. 3-(4-Hydroxyphenyl)pyruvate + Oxygen <=> Homogentisate + CO2 (R02521, EC 1.13.11.27). Catalysed by 4-hydroxyphenylpyruvate dioxygenase: hppD (HWI77_07345).
2-Polyprenyl-6-methoxyphenol + Oxygen <=> 2-Polyprenyl-6-methoxy-1,4-benzoquinone + H2O (R08773, EC 1.14.13.-). Catalysed by 2-octaprenyl-6-methoxyphenol hydroxylase: ubiH.
2-Polyprenyl-6-methoxy-1,4-benzoquinone + S-Adenosyl-L-methionine <=> 2-Polyprenyl-3-methyl-6-methoxy-1,4-benzoquinone + S-Adenosyl-L-homocysteine (R08774). Catalysed by demethylmenaquinone methyltransferase / 2-methoxy-6-polyprenyl-1,4-benzoquinol methylase: ubiE.

This pathway is Ubiquinone and other terpenoid-quinone biosynthesis - Acinetobacter venetianus.
KEGG pathway avz00130
Class: Metabolism > Metabolism of cofactors and vitamins
